EMBL GEMs Algibacter pectinivorans DSM 25730: Amino acids and related molecules
Organism: Algibacter pectinivorans DSM 25730
7 reactions and 4 genes.
The model file names no subsystems; reactions are grouped by the subsystem or pathway that their identifiers have in BiGG, VMH, KEGG or MetaCyc, so a group may be only a fragment of its pathway.

1. Imidazole glycerol 3 phosphate synthase, EC 2.4.2.-, 4.1.3.-, 4.3.2.
   L-Glutamine + 5-[(5-phospho-1-deoxyribulos-1-ylamino)methylideneamino]-1-(5-phosphoribosyl)imidazole-4-carboxamide → 5-Amino-1-(5-Phospho-D-ribosyl)imidazole-4-carboxamide + D-erythro-1-(Imidazol-4-yl)glycerol 3-phosphate + L-Glutamate + 2 H+  (cytosol)
   Genes: WP_092850869.1

2. Methylmalonate semialdehyde dehydrogenase  acylating
   CoA + NAD+ + S Methylmalonate semialdehyde → CO2 + NADH + Propanoyl-CoA  (cytosol)

3. Phosphoribosyl AMP cyclohydrolase, EC 3.5.4.19
   H+ + H2O + 1-(5-Phosphoribosyl)-AMP → 1-(5-Phosphoribosyl)-5-[(5-phosphoribosylamino)methylideneamino]imidazole-4-carboxamide  (cytosol)
   Genes: WP_092850871.1

4. O succinylhomoserine lyase  methanethiol, EC 4.2.99.9
   O-Succinyl-L-homoserine + Methanethiol → H+ + L-Methionine + Succinate  (cytosol)

5. L methionine S oxide reductase  H2O2
   Hydrogen peroxide + L-Methionine → H2O + L Methionine S oxide  (cytosol)
   Genes: WP_092851475.1

6. L methionine S oxide reductase  trdrd, EC 1.8.4.13, 1.8.4.14
   Reduced thioredoxin + L Methionine S oxide → H2O + L-Methionine + Oxidized thioredoxin  (cytosol)
   Genes: WP_092851475.1

7. Tryptophanase  L cysteine, EC 4.4.1.1, 4.4.1.28, 4.4.1.8
   L-Cysteine + H2O → H+ + Hydrogen sulfide + Ammonium + Pyruvate  (cytosol)
   Genes: WP_092853329.1